Organism: [Bacillus] enclensis. Proteins placed by automatic annotation (unreviewed entries).

Sub-pathway: 7,8-diaminononanoate from 8-amino-7-oxononanoate (SAM route)
Step 1 of 1: adenosylmethionine--8-amino-7-oxononanoate transaminase (EC 2.6.1.62). Genes: bioA (GA0061094_0100, A0A0V8HPC5)
  (8S)-8-amino-7-oxononanoate + S-adenosyl-L-methionine = S-adenosyl-4-methylsulfanyl-2-oxobutanoate + (7R,8S)-7,8-diammoniononanoate [RHEA:16861]

Sub-pathway: biotin from 7,8-diaminononanoate
Step 1 of 2: dethiobiotin synthase (EC 6.3.3.3). Genes: bioD (GA0061094_0101, A0A0V8HP44)
  (7R,8S)-7,8-diammoniononanoate + CO2 + ATP = (4R,5S)-dethiobiotin + ADP + phosphate + 3 H(+) [RHEA:15805]
Step 2 of 2: biotin synthase (EC 2.8.1.6). Genes: bioB (GA0061094_1265, A0A0V8HMK3)
  (4R,5S)-dethiobiotin + (sulfur carrier)-SH + 2 reduced [2Fe-2S]-[ferredoxin] + 2 S-adenosyl-L-methionine = (sulfur carrier)-H + biotin + 2 5'-deoxyadenosine + 2 L-methionine + 2 oxidized [2Fe-2S]-[ferredoxin] [RHEA:22060]

Pathway: biotin biosynthesis (cofactor biosynthesis) in [Bacillus] enclensis.
